Pathway: Pathways in cancer - Panthera leo (lion) (part 1 of 2)
KEGG pathway plez05200
Organism: Panthera leo (lion) (Eukaryotes > Animals > Mammals > Carnivora)
The steps and any description are KEGG's general ones. This genome's genes are matched to them by orthology.
Class: Human Diseases > Cancer: overview

Interactions and regulation (reference wiring, genes placed by orthology)
* Key: -> activation, -| inhibition, => induced expression, =| repressed expression, --- binding, -+- dissociation, ..> indirect effect, -/- lost interaction, ... state change.
* Cholesterol --- SHH
* SHH -| PTCH1
* PTCH1 -| SMO
* SMO -> SUFU
* SUFU -/- GLI1/GLI2/GLI3
* GLI1/GLI2/GLI3 => BMP2/BMP4; GLI1; WNT1 group (WNT1, WNT2, WNT2B, WNT4, WNT5A, WNT5B, WNT6, WNT7A, WNT7B, WNT8A, WNT9B, WNT9A, WNT10B, WNT10A, WNT11, WNT16); HHIP; PTCH1/PTCH2
* JAG1/JAG2 -> NOTCH1 group (NOTCH1, NOTCH2, NOTCH3, NOTCH4)
* NOTCH1 group => ERBB2; HES1/HES5; HEY1/HEY2/HEYL; FLT4
* DLL3/DLL1/DLL4 -> NOTCH1 group
* Fumarate -| EGLN1/EGLN2/EGLN3
* EGLN1/EGLN2/EGLN3 -/- HIF1A/EPAS1
* HIF1A/EPAS1 => SLC2A1; VEGFA group (VEGFA, VEGFB, PGF, VEGFC); PDGFB; TGFB1/TGFB2/TGFB3; TGFA
* HIF1A/EPAS1 --- ARNT/ARNT2; CREBBP/EP300
* the complex of ELOB/122201107 [ELOB] + VHL + CUL2 + RBX1 -/- HIF1A/EPAS1
* Acrolein -| KEAP1
* KEAP1 -| NFE2L2
* NFE2L2 => HMOX1; NQO1; GSTP1; TXNRD2/TXNRD3/TXNRD1
* 4-Hydroxynonenal -| KEAP1
* Superoxide -| KEAP1
* Hydrogen peroxide -| KEAP1
* Hydroperoxyl radical -| KEAP1
* Hydroxyl radical -| KEAP1
* FASLG -> FAS
* FAS -> FADD
* FADD -> CASP8
* CASP8 -> BID
* BID ..> 122223645 [CYC]/122224333 [CYC]
* 122223645 [CYC]/122224333 [CYC] -> CASP9
* 122223645 [CYC]/122224333 [CYC] --- APAF1
* CASP9 -> CASP3/CASP7
* TGFB1/TGFB2/TGFB3 -> the complex of TGFBR1 + TGFBR2
* the complex of TGFBR1 + TGFBR2 -/- SMAD2/SMAD3
* SMAD2/SMAD3 --- SMAD4
* CASP3 -> DCC
* DCC -/- the complex of CASP9 + APPL1
* the complex of CASP9 + APPL1 -/- CASP3
* KIF7 --- SUFU
* Nitric oxide -| KEAP1
* BCL2L1 -| BAX; BAK1
* BAK1 -> 122223645 [CYC]/122224333 [CYC]
* BAX -> 122223645 [CYC]/122224333 [CYC]
* PMAIP1 -| BCL2
* BCL2 -| BAX
* BAD -| BCL2
* BBC3 -| BCL2
* BCL2L11 -| BCL2
* MECOM -> the complex of CTBP2/CTBP1 + HDAC2/HDAC1
* WNT1 group -> the complex of FZD1 group (FZD1, FZD7, FZD2, FZD3, FZD4, FZD8, FZD5, FZD6, FZD10, FZD9) + LRP5/LRP6
* the complex of FZD1 group + LRP5/LRP6 -> DVL2/DVL1/DVL3
* DVL2/DVL1/DVL3 -| GSK3B
* GSK3B -/- CTNNB1
* CTNNB1 -> TCF7/TCF7L2/LEF1
* TCF7/TCF7L2/LEF1 => MYC; CCND1
* F2 -> F2R group (F2R, F2RL3, LPAR1, LPAR2, LPAR3, LPAR5, LPAR6, AGTR1); CXCR4
* AGT -> F2R group; CXCR4
* FRAT2 --- DVL2/DVL1/DVL3
* RUNX1/MECOM -> the complex of CTBP2/CTBP1 + HDAC2/HDAC1
* Prostaglandin E2 -> PTGER1 group (PTGER1, PTGER2, PTGER3, PTGER4)
* CXCL12 -> CXCR4
* 1-Acyl-sn-glycerol 3-phosphate -> F2R group; CXCR4
* 122204933 [CDKN2A] -/- MDM2
* MDM2 -| TP53
* TP53 -/- CDKN1A; GADD45G/GADD45B/GADD45A; BAK1; POLK; BAX; DDB2
* CDKN1A -| the complex of CCND1/CCND2/CCND3 + CDK4/CDK6
* the complex of CCND1/CCND2/CCND3 + CDK4/CDK6 phosphorylates RB1
* RB1 -+- E2F1/E2F2/E2F3
* COL4A2 group (COL4A2, COL4A1, COL4A4, LAMA1, LAMA2, LAMA3, LAMA5, LAMA4, LAMB1, LAMB2, LAMB3, LAMB4, LAMC1, LAMC2, LAMC3, FN1, 122226721 [COL4A]) -> the complex of ITGB1 + ITGA2 group (ITGA2, ITGA2B, ITGA3, ITGA6, ITGAV)
* the complex of ITGB1 + ITGA2 group -> PTK2
* PTK2 -> PIK3CA group (PIK3CA, PIK3CD, PIK3CB, PIK3R2, PIK3R1, 122226940 [PIK3R1_2_3])
* PIK3CA group -> Phosphatidylinositol-3,4,5-trisphosphate
* Phosphatidylinositol-3,4,5-trisphosphate -> AKT2/AKT3/AKT1
* AKT2/AKT3/AKT1 -| GSK3B; CASP9; BAD; FOXO1; CDKN1B; CDKN1A (phosphorylation)
* AKT2/AKT3/AKT1 -> CHUK/IKBKB; MTOR; MDM2 (phosphorylation)
* CHUK/IKBKB phosphorylates NFKBIA
* NFKBIA -+- NFKB1/NFKB2/RELA
* NFKB1/NFKB2/RELA => PTGS2; NOS2; BCL2; BIRC2/BIRC7/122199437 [BIRC2_3]; BCL2L1; TRAF1 group (TRAF1, TRAF2, TRAF3, TRAF4, TRAF5, TRAF6); CCND1
* MTOR -> RPS6KB2/RPS6KB1 (phosphorylation)
* BAD -| BCL2L1
* F2 -> BDKRB1/BDKRB2/EDNRA
* BDKRB1/BDKRB2/EDNRA -> GNAQ/GNA11
* GNAQ/GNA11 -> PLCB3 group (PLCB3, PLCB1, PLCB4, PLCB2)
* PLCB3 group -> D-myo-Inositol 1,4,5-trisphosphate; Diacylglycerol; Calcium cation
* Calcium cation -> RASGRP1 group (RASGRP1, RASGRP2, RASGRP3, RASGRP4)
* RASGRP1 group -> KRAS/HRAS/NRAS
* KRAS/HRAS/NRAS -> BRAF/RAF1; PIK3CA group; RASSF1; RALGDS
* BRAF/RAF1 -> MAP2K1/MAP2K2 (phosphorylation)
* MAP2K1/MAP2K2 -> MAPK1/MAPK3 (phosphorylation)
* MAPK1/MAPK3 -> JUN; FOS; MYC; ETS1; RPS6KA5 (phosphorylation)
* MYC => VEGFA group; CXCL8/122218152 [IL8]; MMP1/MMP2/122200248 [MMP1]; CCND1; CDK4
* FOS => VEGFA group; CXCL8/122218152 [IL8]; MMP1/MMP2/122200248 [MMP1]; CCND1; CDK4
* JUN => VEGFA group; CXCL8/122218152 [IL8]; MMP1/MMP2/122200248 [MMP1]; CCND1; CDK4
* RPS6KA5 => MYC
* ETS1 => VEGFA group; MMP1/MMP2/122200248 [MMP1]; CXCL8/122218152 [IL8]; CCND1; CDK4
* RASSF1 -/- STK4; CCND1
* RALGDS -> RALA/RALB; RAC1 group (RAC1, RAC2, RAC3, RHOA)
* RAC1 group ..> MAPK8/MAPK9/MAPK10
* RALA/RALB -> RALBP1; PLD2/PLD1
* PLD2/PLD1 -> Phosphatidate
* RALBP1 -| RAC1/RAC2/RAC3
* Diacylglycerol -> PRKCA/PRKCB/PRKCG; RASGRP1 group
* KNG1 -> BDKRB1/BDKRB2/EDNRA
* EDN1 -> BDKRB1/BDKRB2/EDNRA
* BCR/ABL1 -> STAT5B/122205911 [STAT5A]; GRB2
* BCR/ABL1 -> the complex of CRKL/CRK + CBL (phosphorylation)
* the complex of CRKL/CRK + CBL -> PIK3CA group
* STAT5B/122205911 [STAT5A] => BCL2L1; PIM1
* GRB2 -> SOS1/SOS2
* SOS1/SOS2 -> KRAS/HRAS/NRAS
* PTEN -/- Phosphatidylinositol-3,4,5-trisphosphate
* NKX3-1 -/- AKT2/AKT3/AKT1
* 122204933 [CDKN2A] -/- the complex of CCND1/CCND2/CCND3 + CDK4/CDK6
* TERT -> DNA
* the complex of MYC + MAX -| ZBTB17
* the complex of MYC + MAX => CKS2/CKS1B
* ZBTB17 => 122205666 [CDKN2B]
* 122205666 [CDKN2B] -| the complex of CCND1/CCND2/CCND3 + CDK4/CDK6
* CKS2/CKS1B -> the complex of SKP2 + SKP1 group (SKP1, CUL1, RBX1, 122210646 [SKP1])
* the complex of SKP2 + SKP1 group -| CDKN1B
* CDKN1B -| the complex of CDK2 + CCNE1/CCNE2
* the complex of CDK2 + CCNE1/CCNE2 phosphorylates RB1
* AGT -> BDKRB1/BDKRB2/EDNRA
* IL2 group (IL2, IL3, IL4, IL5, IL6, IL7, IL12A, IL12B, IL13, IL15, IL23A, EPO, IFNG, 122205001 [IFNA], 122205002 [IFNA], 122205003 [IFNA], 122205007 [IFNA], 122205008 [IFNA]) -> IL2RA group (IL2RA, IL2RB, IL3RA, IL4R, CSF2RB, IL5RA, IL6R, IL6ST, IL7R, IL12RB1, IL12RB2, IL15RA, IL23R, EPOR, IFNAR1, IFNAR2, IFNGR1, IFNGR2)
* IL2RA group -> JAK1/JAK2/JAK3
* JAK1/JAK2/JAK3 -> STAT3; STAT1; STAT5B/122205911 [STAT5A]; STAT2/STAT4/STAT6 (phosphorylation)
* STAT3 => VEGFA group
* STAT1 => VEGFA group
* TGFA -> EGFR
* EGFR -> PIK3CA group; JAK1/JAK2/JAK3; PLCG1/PLCG2
* PLCG1/PLCG2 -> Diacylglycerol; Calcium cation
* PRKCA/PRKCB/PRKCG -> BRAF/RAF1
* PRKCA/PRKCB/PRKCG ..> KRAS/HRAS/NRAS
* Calcium cation -> PRKCA/PRKCB/PRKCG; CALM3 group (CALM3, CALM2, CALML4, CALM1, CALML6, 122216964 [CALM], 122223822 [CALM], 122225490 [CALM])
* CALM3 group -> CAMK2G group (CAMK2G, CAMK2B, CAMK2D, CAMK2A)
* CAMK2G group -> KRAS/HRAS/NRAS (indirect effect)
* PDGFA/PDGFB -> PDGFRA/PDGFRB
* PDGFRA/PDGFRB -> PLCG1/PLCG2; GRB2; PIK3CA group
* IGF1/IGF2 -> IGF1R
* IGF1R -> PLCG1/PLCG2; GRB2; PIK3CA group
* KITLG -> KIT
* KIT -> PIK3CA group; GRB2
* FLT3LG -> FLT3
* FLT3 -> PIK3CA group; GRB2
* EGF -> EGFR
* ERBB2 -> PIK3CA group; JAK1/JAK2/JAK3
* EML4/ALK -> JAK1/JAK2/JAK3; PIK3CA group
* EML4/ALK -> KRAS/HRAS/NRAS (indirect effect)
* HGF -> MET
* MET -> GRB2
* FGF1 group (FGF1, FGF2, FGF4, FGF3, FGF18, FGF8, FGF22, FGF9, FGF20, FGF17, FGF5, FGF7, FGF6, FGF10, FGF19, FGF21, FGF23) -> FGFR1 group (FGFR1, FGFR2, FGFR3, FGFR4)
* FGFR1 group -> GRB2
* NTRK1 group (NTRK1, TPM3, TPR, TFG) ..> KRAS/HRAS/NRAS
* RET/CCDC6/NCOA4 ..> KRAS/HRAS/NRAS
* RASSF1 -/- KRAS/HRAS/NRAS
* DAPK1/DAPK3/DAPK2 -/- MAPK1/MAPK3
* PAX8/PPARG --- RXRA/RXRB/RXRG
* Estradiol-17beta --- the complex of NCOA1/NCOA3 + FOS/JUN/SP1 + ESR1/ESR2
* the complex of NCOA1/NCOA3 + FOS/JUN/SP1 + ESR1/ESR2 => CCND1; MYC; PPARD
* ZBTB16/RARA => JUP; CCNA2/CCNA1
* JUP => PPARD; MYC; CCND1
* JUP --- TCF7/TCF7L2/LEF1
* PML/RARA -| SPI1
* PML/RARA => JUP; CCNA2/CCNA1
* SPI1 -/- CSF3R; CSF2RA/122212666 [CSF2RA]; CSF1R
* RUNX1/RUNX1T1 -| SPI1; CEBPA
* RUNX1/RUNX1T1 => JUP
* RUNX1/RUNX1T1 -/- CSF1R
* CEBPA -/- CSF3R; IL6; E2F1/E2F2/E2F3; MYC
* RUNX1 -/- CSF1R
* EML4/ALK -> PLCG1/PLCG2
* Retinoate/9-cis-Retinoic acid -/- the complex of RARB + RXRA/RXRB/RXRG
* Estradiol-17beta --- ESR1/ESR2

Genes
* WNT2 (122213532): wingless-type MMTV integration site family, member 2 [K00182]
* WNT2B (122228411): wingless-type MMTV integration site family, member 2 [K00182]
* NQO1 (122208526): NAD(P)H dehydrogenase (quinone) [K00355; EC 1.6.5.2]
* WNT4 (122228536): wingless-type MMTV integration site family, member 4 [K00408]
* WNT5A (122214470): wingless-type MMTV integration site family, member 5 [K00444]
* WNT5B (122224081): wingless-type MMTV integration site family, member 5 [K00444]
* WNT6 (122228259): wingless-type MMTV integration site family, member 6 [K00445]
* HMOX1 (122225065): heme oxygenase 1 [K00510; EC 1.14.14.18]
* WNT7A (122204317): wingless-type MMTV integration site family, member 7 [K00572]
* WNT7B (122223763): wingless-type MMTV integration site family, member 7 [K00572]
* WNT8A (122200421): protein Wnt-8a [K00714]
* PIK3CA (122198690): phosphatidylinositol-4,5-bisphosphate 3-kinase catalytic subunit alpha/beta/delta [K00922; EC 2.7.1.153]
* PIK3CD (122227659): phosphatidylinositol-4,5-bisphosphate 3-kinase catalytic subunit alpha/beta/delta [K00922; EC 2.7.1.153]
* PIK3CB (122229483): phosphatidylinositol-4,5-bisphosphate 3-kinase catalytic subunit alpha/beta/delta [K00922; EC 2.7.1.153]
* WNT9B (122206905): wingless-type MMTV integration site family, member 9 [K01064]
* WNT9A (122215870): wingless-type MMTV integration site family, member 9 [K01064]
* PTEN (122202835): phosphatidylinositol-3,4,5-trisphosphate 3-phosphatase and dual-specificity protein phosphatase PTEN [K01110; EC 3.1.3.16, 3.1.3.48, 3.1.3.67]
* PLD2 (122206754): phospholipase D1/2 [K01115; EC 3.1.4.4]
* PLD1 (122229762): phospholipase D1/2 [K01115; EC 3.1.4.4]
* PLCG1 (122215535): phosphatidylinositol phospholipase C, gamma-1 [K01116; EC 3.1.4.11]
* F2 (122199736): coagulation factor II (thrombin) [K01313; EC 3.4.21.5]
* WNT10B (122225642): wingless-type MMTV integration site family, member 10 [K01357]
* WNT10A (122228261): wingless-type MMTV integration site family, member 10 [K01357]
* WNT11 (122199936): wingless-type MMTV integration site family, member 11 [K01384]
* MMP1 (122200004): matrix metalloproteinase-1 (interstitial collagenase) [K01388; EC 3.4.24.7]
* 122200248: matrix metalloproteinase-1 (interstitial collagenase) [K01388; EC 3.4.24.7]
* MMP2 (122208577): matrix metalloproteinase-2 (gelatinase A) [K01398; EC 3.4.24.24]
* WNT16 (122210448): wingless-type MMTV integration site family, member 16 [K01558]
* FH (122212148): fumarate hydratase, class II [K01679; EC 4.2.1.2]
* APAF1 (122224972): apoptotic protease-activating factor [K02084]
* APC2 (122213675): (RefSeq) adenomatous polyposis coli protein 2 isoform X1 [K02085]
* APC (122224009): (RefSeq) adenomatous polyposis coli protein isoform X1 [K02085]
* CDK4 (122224752): cyclin-dependent kinase 4 [K02089; EC 2.7.11.22]
* CDK6 (122207690): cyclin-dependent kinase 6 [K02091; EC 2.7.11.22]
* CTNNB1 (122229389): catenin beta 1 [K02105]
* AXIN1 (122209483): axin 1 [K02157]
* BAD (122200085): Bcl-2-antagonist of cell death [K02158]
* BAX (122207795): apoptosis regulator BAX [K02159]
* BCL2 (122203672): apoptosis regulator Bcl-2 [K02161]
* CALM3 (122208325): calmodulin [K02183]
* CALM2 (122216025): calmodulin [K02183]
* 122216964: calmodulin [K02183]
* CALML4 (122221873): calmodulin [K02183]
* CALM1 (122223048): calmodulin [K02183]
* 122223822: calmodulin [K02183]
* 122225490: calmodulin [K02183]
* CALML6 (122227324): calmodulin [K02183]
* CASP3 (122217378): caspase 3 [K02187; EC 3.4.22.56]
* CDK2 (122224672): cyclin-dependent kinase 2 [K02206; EC 2.7.11.22]
* CKS2 (122205374): cyclin-dependent kinase regulatory subunit CKS1 [K02219]
* CKS1B (122211753): cyclin-dependent kinase regulatory subunit CKS1 [K02219]
* FZD2 (122206567): frizzled 2 [K02235]
* FZD3 (122217657): frizzled 3 [K02329]
* DVL2 (122206052): segment polarity protein dishevelled [K02353]
* DVL1 (122227077): segment polarity protein dishevelled [K02353]
* DVL3 (122230033): segment polarity protein dishevelled [K02353]
* FZD4 (122200330): frizzled 4 [K02354]
* FADD (122200655): FAS-associated death domain protein [K02373]
* FZD8 (122224052): frizzled 5/8 [K02375]
* FZD5 (122226557): frizzled 5/8 [K02375]
* FZD6 (122211069): frizzled 6 [K02376]
* FZD1 (122207374): frizzled 1/7 [K02432]
* FZD7 (122226499): frizzled 1/7 [K02432]
* NFKB1 (122218004): nuclear factor NF-kappa-B p105 subunit [K02580]
* NOTCH1 (122205364): Notch 1 [K02599]
* TCF7 (122217706): transcription factor 7 [K02620]
* PIK3R2 (122214173): phosphoinositide-3-kinase regulatory subunit alpha/beta/delta [K02649]
* PIK3R1 (122220865): phosphoinositide-3-kinase regulatory subunit alpha/beta/delta [K02649]
* 122226940: phosphoinositide-3-kinase regulatory subunit alpha/beta/delta [K02649]
* PRKCA (122207303): classical protein kinase C alpha type [K02677; EC 2.7.11.13]
* ETS1 (122200986): C-ets-1 [K02678]
* HRAS (122199586): GTPase HRas [K02833]
* FZD10 (122203612): frizzled 9/10 [K02842]
* FZD9 (122209320): frizzled 9/10 [K02842]
* LRP5 (122199601): low density lipoprotein receptor-related protein 5/6 [K03068]
* LRP6 (122224250): low density lipoprotein receptor-related protein 5/6 [K03068]
* GSK3B (122229720): glycogen synthase kinase 3 beta [K03083; EC 2.7.11.26]
* 122210646: S-phase kinase-associated protein 1 [K03094]
* SKP1 (122217711): S-phase kinase-associated protein 1 [K03094]
* FRAT2 (122201940): frequently rearranged in advanced T-cell lymphomas 2 [K03096]
* SOS1 (122216393): son of sevenless [K03099]
* SOS2 (122222562): son of sevenless [K03099]
* TRAF1 (122205046): TNF receptor-associated factor 1 [K03172]
* TRAF2 (122204872): TNF receptor-associated factor 2 [K03173; EC 2.3.2.27]
* TRAF3 (122223157): TNF receptor-associated factor 3 [K03174]
* TRAF6 (122200161): TNF receptor-associated factor 6 [K03175; EC 2.3.2.27]
* NTRK1 (122211942): neurotrophic tyrosine kinase receptor type 1 [K03176; EC 2.7.10.1]
* WNT1 (122225643): wingless-type MMTV integration site family, member 1 [K03209]
* CUL1 (122212954): cullin 1 [K03347]
* POLK (122221698): DNA polymerase kappa [K03511; EC 2.7.7.7]
* RBX1 (122225167): E3 ubiquitin-protein ligase RBX1 [K03868; EC 2.3.2.32]
* CUL2 (122224042): cullin 2 [K03870]
* VHL (122203712): von Hippel-Lindau disease tumor supressor [K03871]
* 122201107: elongin-B [K03873]
* ELOB (122210341): elongin-B [K03873]
* SKP2 (122227462): F-box and leucine-rich repeat protein 1 (S-phase kinase-associated protein 2) [K03875]
* KNG1 (122198644): kininogen [K03898]
* F2R (122221839): coagulation factor II (thrombin) receptor [K03914]
* BDKRB1 (122223102): bradykinin receptor B1 [K03915]
* BDKRB2 (122223103): bradykinin receptor B2 [K03916]
* HSP90AB1 (122219969): molecular chaperone HtpG [K04079]
* HSP90AA1 (122223144): molecular chaperone HtpG [K04079]
* AGTR1 (122229703): angiotensin II receptor type 1 [K04166]
* CXCR4 (122225886): C-X-C chemokine receptor type 4 [K04189]
* EDNRA (122217808): endothelin receptor type A [K04197]
* F2RL3 (122213356): coagulation factor II (thrombin) receptor-like 3 [K04236]
* PTGER1 (122214061): prostaglandin E receptor 1 [K04258]
* PTGER2 (122222705): prostaglandin E receptor 2 [K04259]
* PTGER3 (122227564): prostaglandin E receptor 3 [K04260]
* PTGER4 (122227156): prostaglandin E receptor 4 [K04261]
* LPAR6 (122206978): lysophosphatidic acid receptor 6 [K04273]
* LPAR1 (122204886): lysophosphatidic acid receptor 1 [K04289]
* LPAR2 (122214234): lysophosphatidic acid receptor 2 [K04291]
* LPAR3 (122227754): lysophosphatidic acid receptor 3 [K04294]
* PRKACA (122214051): protein kinase A [K04345; EC 2.7.11.11]
* PRKACB (122227724): protein kinase A [K04345; EC 2.7.11.11]
* GNA12 (122209427): guanine nucleotide-binding protein subunit alpha-12 [K04346]
* GNG14 (122214003): guanine nucleotide-binding protein G(I)/G(S)/G(O) subunit gamma-12 [K04347]
* GNG12 (122227540): guanine nucleotide-binding protein G(I)/G(S)/G(O) subunit gamma-12 [K04347]
* RASGRP1 (122222205): RAS guanyl-releasing protein 1 [K04350]
* EGF (122217951): epidermal growth factor [K04357]
* FGF4 (122201097): fibroblast growth factor [K04358]
* FGF3 (122201370): fibroblast growth factor [K04358]
* FGF18 (122201427): fibroblast growth factor [K04358]
* FGF8 (122202129): fibroblast growth factor [K04358]
* FGF22 (122213255): fibroblast growth factor [K04358]
* FGF9 (122214314): fibroblast growth factor [K04358]
* FGF20 (122216856): fibroblast growth factor [K04358]
* FGF17 (122216883): fibroblast growth factor [K04358]
* FGF5 (122217093): fibroblast growth factor [K04358]
* FGF7 (122222062): fibroblast growth factor [K04358]
* FGF6 (122225540): fibroblast growth factor [K04358]
* FGF10 (122226690): fibroblast growth factor [K04358]
* PDGFA (122210061): platelet-derived growth factor subunit A [K04359]
* EGFR (122205603): epidermal growth factor receptor [K04361; EC 2.7.10.1]
* FGFR1 (122217613): fibroblast growth factor receptor 1 [K04362; EC 2.7.10.1]
* PDGFRA (122218228): platelet-derived growth factor receptor alpha [K04363; EC 2.7.10.1]
* GRB2 (122207289): growth factor receptor-bound protein 2 [K04364]
* BRAF (122212673): B-Raf proto-oncogene serine/threonine-protein kinase [K04365; EC 2.7.11.1]
* RAF1 (122203952): RAF proto-oncogene serine/threonine-protein kinase [K04366; EC 2.7.11.1]
* MAP2K1 (122221892): mitogen-activated protein kinase kinase 1 [K04368; EC 2.7.12.2]
* MAP2K2 (122213780): mitogen-activated protein kinase kinase 2 [K04369; EC 2.7.12.2]
* MAPK1 (122203763): mitogen-activated protein kinase 1/3 [K04371; EC 2.7.11.24]
* MAPK3 (122209715): mitogen-activated protein kinase 1/3 [K04371; EC 2.7.11.24]
* MYC (122211098): Myc proto-oncogene protein [K04377]
* FOS (122222954): proto-oncogene protein c-fos [K04379]
* AXIN2 (122206748): axin 2 [K04385]
* TGFBR2 (122230037): TGF-beta receptor type-2 [K04388; EC 2.7.11.30]
* FASLG (122211888): tumor necrosis factor ligand superfamily member 6 [K04389]
* FAS (122201774): tumor necrosis factor receptor superfamily member 6 [K04390]
* RAC1 (122210076): Ras-related C3 botulinum toxin substrate 1 [K04392]
* CASP7 (122202526): caspase 7 [K04397; EC 3.4.22.60]
* CASP8 (122226484): caspase 8 [K04398; EC 3.4.22.61]
* CASP9 (122227112): caspase 9 [K04399; EC 3.4.22.62]
* GADD45G (122205079): growth arrest and DNA-damage-inducible protein [K04402]
* GADD45B (122213261): growth arrest and DNA-damage-inducible protein [K04402]
* GADD45A (122227766): growth arrest and DNA-damage-inducible protein [K04402]
* STK4 (122215494): serine/threonine kinase 4 [K04411]
* CRKL (122203174): C-crk adapter molecule crk [K04438]
* CRK (122206863): C-crk adapter molecule crk [K04438]
* MAPK8 (122202777): mitogen-activated protein kinase 8/9/10 (c-Jun N-terminal kinase) [K04440; EC 2.7.11.24]
* MAPK9 (122216097): mitogen-activated protein kinase 8/9/10 (c-Jun N-terminal kinase) [K04440; EC 2.7.11.24]
* MAPK10 (122218073): mitogen-activated protein kinase 8/9/10 (c-Jun N-terminal kinase) [K04440; EC 2.7.11.24]
* RPS6KA5 (122223053): ribosomal protein S6 kinase alpha-5 [K04445; EC 2.7.11.1]
* JAK2 (122205362): Janus kinase 2 [K04447; EC 2.7.10.2]
* JUN (122227677): transcription factor AP-1 [K04448]
* TP53 (122206426): tumor protein p53 [K04451]
* MAX (122222834): Max protein [K04453]
* AKT2 (122209105): RAC serine/threonine-protein kinase [K04456; EC 2.7.11.1]
* AKT3 (122212478): RAC serine/threonine-protein kinase [K04456; EC 2.7.11.1]
* AKT1 (122223188): RAC serine/threonine-protein kinase [K04456; EC 2.7.11.1]
* MECOM (122229202): [histone H3]-lysine9 N-methyltransferase (ecotropic virus integration site 1 protein) [K04462; EC 2.1.1.367]
* CHUK (122202685): inhibitor of nuclear factor kappa-B kinase subunit alpha [K04467; EC 2.7.11.10]
* NFKB2 (122202826): nuclear factor of kappa light polypeptide gene enhancer in B-cells 2 [K04469]
* RAD51 (122222182): DNA repair protein RAD51 [K04482]
* TCF7L2 (122202378): transcription factor 7-like 2 [K04491]
* LEF1 (122217968): lymphoid enhancer-binding factor 1 [K04492]
* CTBP2 (122201629): C-terminal binding protein [K04496; EC 1.1.1.428]
* CTBP1 (122218699): C-terminal binding protein [K04496; EC 1.1.1.428]
* CREBBP (122209604): E1A/CREB-binding protein [K04498; EC 2.3.1.48]
* EP300 (122225168): E1A/CREB-binding protein [K04498; EC 2.3.1.48]
* SMAD2 (122203814): mothers against decapentaplegic homolog 2 [K04500]
